Target: CTF1
Organism: Homo sapiens
Evidence: text mining, prediction, high-throughput screens or automatic expansion of pathway diagrams; not curated as such by hand
Identifier: Q16619
Protein name: Cardiotrophin-1

Text-mined or predicted regulation:
1. Transcription factors without a cited paper, each regulates transcription of CTF1: CREB1, SP1, TFAP2A [RegNetwork, TRED, DoRothEA confidence D]; CTCF, EGR1, ETS1, FOS, FOXA1, HNF4A, STAT1, TFAP2C [PAZAR, DoRothEA confidence D]; THAP11 [ReMap, DoRothEA confidence D]